AMP biosynthesis via de novo pathway in Methyloceanibacter methanicus

Class: Purine metabolism. Proteins placed by automatic annotation (unreviewed entries).

Sub-pathway: AMP from IMP
Step 2 of 2: adenylosuccinate lyase (EC 4.3.2.2). Genes: AUC68_06505 (A0A1E3W004)
  (2S)-2-[5-amino-1-(5-phospho-beta-D-ribosyl)imidazole-4-carboxamido]succinate = 5-amino-1-(5-phospho-beta-D-ribosyl)imidazole-4-carboxamide + fumarate [RHEA:23920]
  N(6)-(1,2-dicarboxyethyl)-AMP = fumarate + AMP [RHEA:16853]
